Folate biosynthesis in Sphingobacterium daejeonense
Subsystem of 371142.5 (emmamglass/ProbioticsAndWomensHealth), a genome-scale metabolic model of Sphingobacterium daejeonense. It holds 15 reactions and 12 genes.
The model file names no subsystems; reactions are grouped by the subsystem or pathway that their identifiers have in BiGG, VMH, KEGG or MetaCyc, so a group may be only a fragment of its pathway.
Gene identifiers with a prefix, such as sdj:NCTC13534_02978, appear to be sequence matches in KEGG and can belong to other species.

- Chorismate + L-Glutamine ⇌ ADC + L-Glutamate in the cytosol. Aminodeoxychorismate Synthase (EC 2.6.1.85), encoded by sdj:NCTC13534_02978.
- ATP + L-Glutamate + Dihydropteroate → ADP + Phosphate + H+ + Dihydrofolate in the cytosol. 7,8-dihydrofolate synthetase (EC 6.3.2.12, 6.3.2.17), encoded by smiz:4412673_03199.
- 6-Lactoyl-5,6,7,8-tetrahydropterin + NADP ⇌ NADPH + H+ + 6-Pyruvoyltetrahydropterin in the cytosol. 6-Lactoyl-5,6,7,8-tetrahydropterin:NADP+ 2'-oxidoreductase (EC 1.1.1.153, 1.1.1.220), encoded by cfus:CYFUS_001424.
- 7,8-Dihydroneopterin 3'-triphosphate ⇌ 6-Pyruvoyltetrahydropterin + Triphosphate in the cytosol. 2-Amino-4-Hydroxy-6-(Erythro-1,2,3-Trihydroxypropyl) Dihydropteridine Triphosphate Lyase (EC 4.2.3.12), encoded by sdj:NCTC13534_05578.
- H2O + 7,8-Dihydroneopterin 3'-triphosphate ⇌ 2-amino-4-oxo-3,4,5,6,7,8-hexahydropteridine-6-carboxylate + H+ + Acetaldehyde + Triphosphate in the cytosol. 7,8-Dihydroneopterin 3'-Triphosphate Acetaldehyde-Lyase (6-Carboxy-5,6,7,8-Tetrahydropterin And Triphosphate-Forming) (EC 4.1.2.50), encoded by sdj:NCTC13534_05578.
- H2O + GTP → Formamidopyrimidine nucleoside triphosphate + H+ in the cytosol. Gtp 8,9-Hydrolase (EC 3.5.4.16), encoded by hmr:Hipma_1247 or sdj:NCTC13534_05577.
- H2O + Formamidopyrimidine nucleoside triphosphate ⇌ 2,5-Diaminopyrimidine nucleoside triphosphate + Formate + H+ in the cytosol. Formamidopyrimidine Nucleoside Triphosphate Amidohydrolase (EC 3.5.4.16), encoded by hmr:Hipma_1247 or sdj:NCTC13534_05577.
- 2,5-Diaminopyrimidine nucleoside triphosphate ⇌ 2,5-Diamino-6-(5'-triphosphoryl-3',4'-trihydroxy-2'-oxopentyl)- amino-4-oxopyrimidine in the cytosol. 2,5-Diaminopyrimidine Nucleoside Triphosphate Mutase (EC 3.5.4.16), encoded by hmr:Hipma_1247 or sdj:NCTC13534_05577.
- 2,5-Diamino-6-(5'-triphosphoryl-3',4'-trihydroxy-2'-oxopentyl)- amino-4-oxopyrimidine → H2O + 7,8-Dihydroneopterin 3'-triphosphate in the cytosol. 2-Amino-4-Hydroxy-6-(Erythro-1,2,3-Trihydroxypropyl) Dihydropteridine Triphosphate Hydrolase (EC 3.5.4.16), encoded by hmr:Hipma_1247 or sdj:NCTC13534_05577.
- 7,8-Dihydroneopterin 3'-triphosphate + 3 H2O → Dihydroneopterin + 3 Phosphate + 2 H+ in the cytosol. 2-Amino-4-Hydroxy-6-(Erythro-1,2,3-Trihydroxypropyl) Dihydropteridine Triphosphate Phosphohydrolase (Alkaline Optimum) (EC 3.1.3.1), encoded by sdj:NCTC13534_04060 or sdj:NCTC13534_02538.
- Dihydroneopterin ⇌ Glycolaldehyde + 6-hydroxymethyl dihydropterin in the cytosol. Dihydroneopterin Aldolase (EC 4.1.2.25), encoded by sdj:NCTC13534_04201.
- 6-hydroxymethyl dihydropterin + ABEE ⇌ H2O + Dihydropteroate in the cytosol. 2-Amino-4-hydroxy-6-hydroxymethyl-7,8-dihydropteridine:4- (EC 2.5.1.15), encoded by sdj:NCTC13534_00549.
- ATP + 6-hydroxymethyl dihydropterin ⇌ AMP + 2 H+ + 2-Amino-4-hydroxy-6-hydroxymethyl-7-8-dihydropteridinediphosphate in the cytosol. 2-amino-4-hydroxy-6-hydroxymethyldihydropteridine diphosphokinase (EC 2.7.6.3), encoded by sdj:NCTC13534_04314.
- ABEE + 2-Amino-4-hydroxy-6-hydroxymethyl-7-8-dihydropteridinediphosphate → Dihydropteroate + PPi in the cytosol. (2-amino-4-hydroxy-7,8-dihydropteridin-6-yl)methyl-diphosphate:4-aminobenzoate 2-amino-4-hydroxydihydropteridine-6-methenyltransferase (EC 2.5.1.15), encoded by sdj:NCTC13534_00549.
- H2O + GTP → 8-amino-2,12,12-trihydroxy-4,4a,5a,6,9,10,11,11a,12,12a-decahydro-[1,3,2]dioxaphosphinino[4',5':5,6]pyrano[3,2-g]pteridine 2-oxide + PPi + H+ in the cytosol. Molybdenum Cofactor Biosynthesis Protein 1 (EC 4.1.99.18), encoded by hqi:H9L05_05860.